Two-component system - Allofrancisella frigidaquae
KEGG pathway afri02020
Organism: Allofrancisella frigidaquae (Prokaryotes > Bacteria > other Gammaproteobacteria > Allofrancisella)
Projected from a reference pathway through KEGG orthologs, so not all of it need apply to this organism.
Only part of this genome's gene assignments is listed here.
Class: Environmental Information Processing > Signal transduction

Two-component signal transduction systems enable bacteria to sense, respond, and adapt to changes in their environment or in their intracellular state. Each two-component system consists of a sensor protein-histidine kinase (HK) and a response regulator (RR). In the prototypical two-component pathway, the sensor HK phosphorylates its own conserved His residue in response to a signal(s) in the environment. Subsequently, the phosphoryl group of HK is transferred onto a specific Asp residue on the RR. The activated RR can then effect changes in cellular physiology, often by regulating gene expression. Two-component pathways thus often enable cells to sense and respond to stimuli by inducing changes in transcription.

Interactions and regulation (reference wiring, genes placed by orthology):
* Key: -> activation, -| inhibition, => induced expression, =| repressed expression, --- binding, -+- dissociation, ..> indirect effect, -/- lost interaction, ... state change.
* L-Noradrenaline/L-Adrenaline -> E3E15_01075 [qseC]
* L-Noradrenaline/L-Adrenaline is linked to E3E15_01075 [qseC] (relation type not given)

Genes:
* E3E15_06205: NAD-dependent malic enzyme [K00027; EC 1.1.1.38]
* E3E15_01065: cytochrome ubiquinol oxidase subunit I [K00425; EC 7.1.1.7]
* E3E15_07040: cytochrome BD oxidase subunit I [K00425; EC 7.1.1.7]
* E3E15_01060: cytochrome d ubiquinol oxidase subunit II [K00426; EC 7.1.1.7]
* cydB (E3E15_07045): cytochrome d ubiquinol oxidase subunit II [K00426; EC 7.1.1.7]
* glsA (E3E15_00920): glutaminase A [K01425; EC 3.5.1.2]
* E3E15_00925: glutamine synthetase [K01915; EC 6.3.1.2]
* dnaA (E3E15_00005): chromosomal replication initiator protein [K02313]
* E3E15_03375: D-alanyl-D-alanine carboxypeptidase family protein [K07260; EC 3.4.17.14]
* E3E15_01075: HAMP domain-containing histidine kinase [K07645; EC 2.7.13.3]
* dctA (E3E15_02250): aerobic C4-dicarboxylate transport protein [K11103]
* E3E15_04765: low molecular weight phosphotyrosine protein phosphatase [K25307; EC 3.1.3.48]
